Riboflavin biosynthesis in Streptomyces tsukubensis

Class: Cofactor biosynthesis. Proteins placed by automatic annotation (unreviewed entries).

Sub-pathway: 2-hydroxy-3-oxobutyl phosphate from D-ribulose 5-phosphate
Step 1 of 1: 3,4-dihydroxy-2-butanone-4-phosphate synthase (EC 4.1.99.12); GTP cyclohydrolase II (EC 3.5.4.25). Genes: ribBA (B1H18_02965, A0A1V4AET4)
  D-ribulose 5-phosphate = (2S)-2-hydroxy-3-oxobutyl phosphate + formate + H(+) [RHEA:18457]
  GTP + 4 H2O = 2,5-diamino-6-hydroxy-4-(5-phosphoribosylamino)-pyrimidine + formate + 2 phosphate + 3 H(+) [RHEA:23704]

Sub-pathway: 5-amino-6-(D-ribitylamino)uracil from GTP
Step 2 of 4: diaminohydroxyphosphoribosylaminopyrimidine deaminase (EC 3.5.4.26); 5-amino-6-(5-phosphoribosylamino)uracil reductase (EC 1.1.1.193). Genes: B1H18_02980 (A0A1V4AEL2)
  2,5-diamino-6-hydroxy-4-(5-phosphoribosylamino)-pyrimidine + H2O + H(+) = 5-amino-6-(5-phospho-D-ribosylamino)uracil + NH4(+) [RHEA:21868]
  5-amino-6-(5-phospho-D-ribitylamino)uracil + NADP(+) = 5-amino-6-(5-phospho-D-ribosylamino)uracil + NADPH + H(+) [RHEA:17845]

Sub-pathway: riboflavin from 2-hydroxy-3-oxobutyl phosphate and 5-amino-6-(D-ribitylamino)uracil
Step 1 of 2: 6,7-dimethyl-8-ribityllumazine synthase (EC 2.5.1.78). Genes: ribH (B1H18_02960, A0A1V4AED3)
  (2S)-2-hydroxy-3-oxobutyl phosphate + 5-amino-6-(D-ribitylamino)uracil = 6,7-dimethyl-8-(1-D-ribityl)lumazine + phosphate + 2 H2O + H(+) [RHEA:26152]
